Selenocysteinyl-tRNA(Sec) biosynthesis in Hydrogenovibrio marinus

Class: Aminoacyl-tRNA biosynthesis. Proteins placed by automatic annotation (unreviewed entries).

Sub-pathway: L-seryl-tRNA(Sec) from L-serine and tRNA(Sec)
Step 1 of 1: serine--tRNA ligase (EC 6.1.1.11). Genes: serS (EI16_00450, A0A066ZWU0)
  tRNA(Sec) + L-serine + ATP = L-seryl-tRNA(Sec) + AMP + diphosphate + H(+) [RHEA:42580]
  tRNA(Ser) + L-serine + ATP = L-seryl-tRNA(Ser) + AMP + diphosphate + H(+) [RHEA:12292]
